Organism: Dioscorea dumetorum
Source: MapMan bin assignment (PLAZA 5.0)

Genes assigned to this bin (1):
- DDU272G0070

MapMan bin: RNA biosynthesis > transcriptional regulation > Homeobox  transcription factor superfamily > transcription factor (NDX)
Identifier: 15.5.3.11
Parent bin: RNA biosynthesis > transcriptional regulation > Homeobox  transcription factor superfamily
